MapMan bin: Lipid metabolism > fatty acid biosynthesis > acetyl-CoA generation > plastidial pyruvate dehydrogenase complex > E1 pyruvate dehydrogenase subcomplex > subunit alpha
Species: Lactuca sativa
Database: MapMan bin assignment (PLAZA 5.0)
Identifier: 5.1.2.2.1.1
Parent bin: Lipid metabolism > fatty acid biosynthesis > acetyl-CoA generation > plastidial pyruvate dehydrogenase complex > E1 pyruvate dehydrogenase subcomplex

Genes assigned to this bin (3):
- Lsat_1_v5_gn_2_75740
- Lsat_1_v5_gn_3_140821
- Lsat_1_v5_gn_8_101580
